N(7)-methylguanine-tRNA biosynthesis in Allolucifera butyrica

Class: tRNA modification. Proteins placed by automatic annotation (unreviewed entries).

Member: tRNA (guanine(46)-N(7))-methyltransferase (EC 2.1.1.33). Genes: trmB (LUCI_0472, A0A498R281)
  guanosine(46) in tRNA + S-adenosyl-L-methionine = N(7)-methylguanosine(46) in tRNA + S-adenosyl-L-homocysteine [RHEA:42708]
